Organism: Helianthus annuus
Source: MapMan bin assignment (PLAZA 5.0)

Genes assigned to this bin (5):
HanXRQChr12g0355341, HanXRQChr07g0189751, HanXRQChr09g0238171, HanXRQChr10g0319071, HanXRQChr03g0060701

MapMan bin: Cellular respiration > oxidative phosphorylation > ATP synthase complex > membrane MF0 subcomplex > subunit g
Identifier: 2.4.6.1.5
Parent bin: Cellular respiration > oxidative phosphorylation > ATP synthase complex > membrane MF0 subcomplex
